Pathway: Selenocompound metabolism - Chitinophaga caseinilytica KACC 19118
KEGG pathway cnca00450
Organism: Chitinophaga caseinilytica KACC 19118
Projected from a reference pathway through KEGG orthologs, so not all of it need apply to this organism.
Only part of this genome's gene assignments is listed here.
Class: Metabolism > Metabolism of other amino acids

Reactions:
Selenate => Adenylyl selenate. ATP + Selenate <=> Diphosphate + Adenylyl selenate (R04929, EC 2.7.7.4). Catalysed by sulfate adenylyltransferase subunit 2: cysD (WJU22_11625).
